Photosynthesis > calvin cycle > ribulose-1,5-bisphosphat carboxylase/oxygenase (RuBisCo) activity > RuBisCo regulation > lysine N-methyltransferase (RbcMT)
Cardamine hirsuta, MapMan bin assignment (PLAZA 5.0)

Identifier: 1.2.1.3.1
Parent bin: Photosynthesis > calvin cycle > ribulose-1,5-bisphosphat carboxylase/oxygenase (RuBisCo) activity > RuBisCo regulation

Genes assigned to this bin (1):
- CARHR014400
